Organism: Theobroma cacao

Inferred computationally, by protein orthology, from the curated rice pathway; names of forms and residue numbers follow that pathway's proteins.

Steps, following the curated links (steps without a link are placed after those that make their inputs):

Step 1: Branched-chain amino acid aminotransferase
Inputs: 2OG + L-Val
Outputs: KIV + L-Glu
Location: cytosol
Enzyme or catalyst: Homologues of cytokinin-O-glucosyltransferase 2 (LOC_OS04G25800.1), branched-chain-amino-acid:2-oxoglutarate transaminase activity (EC 2.6.1.42)
Where:
  2OG = 2-oxoglutarate(2-)
  L-Val = L-valine zwitterion
  KIV = 3-methyl-2-oxobutanoate
  L-Glu = L-glutamate(1-)
  Homologues of cytokinin-O-glucosyltransferase 2 (LOC_OS04G25800.1) = any of TCM_000863, TCM_034630
Follows, from another pathway: dihydroxy-acid dehydratase
Leads to: step 2

Step 2: 3-methyl-2-oxobutanoate hydroxymethyltransferase
Inputs: 5,10-methylene-THF + KIV + H2O
Outputs: 2-dehydropantoate + THF
Location: cytosol
Enzyme or catalyst: TCM_005259, 3-methyl-2-oxobutanoate hydroxymethyltransferase activity (EC 2.1.2.11)
Where:
  5,10-methylene-THF = (6R)-5,10-methylenetetrahydrofolic acid
  2-dehydropantoate = 2-dehydropantoic acid
  THF = (6S)-5,6,7,8-tetrahydrofolate(2-)

Step 3: Pantoate--beta-alanine ligase
Inputs: L-pantoate + b-Ala + ATP
Outputs: PanK + PPi + AMP
Location: cytosol
Enzyme or catalyst: TCM_002982, pantoate-beta-alanine ligase activity (EC 6.3.2.1)
Where:
  L-pantoate = (R)-pantoate
  b-Ala = beta-alanine zwitterion
  PanK = (R)-pantothenate
Leads on, in another pathway, to: Pantothenate kinase

Genes (4): TCM_000863, TCM_002982, TCM_005259, TCM_034630

Pathway: Pantothenate biosynthesis I
Plant Reactome R-TCA-1119496; GO: pantothenate biosynthetic process (GO:0015940)

Part of: Cofactor biosyntheses